Galactose metabolism in Pseudonocardia alni

Class: Carbohydrate metabolism. Proteins placed by automatic annotation (unreviewed entries).

Member: UDP-glucose--hexose-1-phosphate uridylyltransferase (EC 2.7.7.12). Genes: HDA37_004814 (A0A852W6K9)
  alpha-D-galactose 1-phosphate + UDP-alpha-D-glucose = alpha-D-glucose 1-phosphate + UDP-alpha-D-galactose [RHEA:13989]
Member: UDP-glucose 4-epimerase (EC 5.1.3.2). Genes: HDA37_004986 (A0A852WBM8)
  UDP-alpha-D-glucose = UDP-alpha-D-galactose [RHEA:22168]
